Organism: Granulicella mallensis MP5ACTX8. Proteins placed by automatic annotation (unreviewed entries).

Sub-pathway: dUMP from dCTP (dUTP route)
Step 1 of 2: dCTP deaminase (EC 3.5.4.13). Genes: dcd (AciX8_3893, G8P230)
  dCTP + H2O + H(+) = dUTP + NH4(+) [RHEA:22680]

Pathway: dUMP biosynthesis (pyrimidine metabolism) in Granulicella mallensis MP5ACTX8.
